Organism: Marivirga sericea. Proteins placed by automatic annotation (unreviewed entries).

Sub-pathway: malonyl-CoA from acetyl-CoA
Step 1 of 1: biotin carboxylase (EC 6.3.4.14). Genes: SAMN05661096_01723 (A0A1X7JL58)
  N(6)-biotinyl-L-lysyl-[protein] + hydrogencarbonate + ATP = N(6)-carboxybiotinyl-L-lysyl-[protein] + ADP + phosphate + H(+) [RHEA:13501]
Step 1 of 1: acetyl-CoA carboxytransferase (EC 2.1.3.15). Genes: accA (SAMN05661096_00527, A0A1X7IDA2), accD (SAMN05661096_01939, A0A1X7JQZ8)
  N(6)-carboxybiotinyl-L-lysyl-[protein] + acetyl-CoA = N(6)-biotinyl-L-lysyl-[protein] + malonyl-CoA [RHEA:54728]

Not placed at a step:
Other members. Genes: SAMN05661096_01968 (A0A1X7JQ31)

Pathway: malonyl-CoA biosynthesis (lipid metabolism) in Marivirga sericea.
